A KEGG organism pathway
Organism: Candidatus Karelsulcia muelleri DMIN (Prokaryotes > Bacteria > Bacteroidota > Karelsulcia)
The steps and any description are KEGG's general ones. This genome's genes are matched to them by orthology.

[Reactions]
Acetyl-[acyl-carrier protein] + Malonyl-[acyl-carrier protein] => Acetoacetyl-[acp]. Acetyl-[acyl-carrier protein] + Malonyl-[acyl-carrier protein] <=> Acetoacetyl-[acp] + CO2 + Acyl-carrier protein (R04355, EC 2.3.1.179). Catalysed by 3-oxoacyl-[acyl-carrier-protein] synthase II: DMIN_00140.
Butyryl-[acp] + Malonyl-[acyl-carrier protein] => 3-Oxohexanoyl-[acp]. Butyryl-[acp] + Malonyl-[acyl-carrier protein] <=> 3-Oxohexanoyl-[acp] + CO2 + Acyl-carrier protein (R04952, EC 2.3.1.179). Catalysed by 3-oxoacyl-[acyl-carrier-protein] synthase II: DMIN_00140.
Hexanoyl-[acp] + Malonyl-[acyl-carrier protein] => 3-Oxooctanoyl-[acp]. Hexanoyl-[acp] + Malonyl-[acyl-carrier protein] <=> 3-Oxooctanoyl-[acp] + CO2 + Acyl-carrier protein (R04957, EC 2.3.1.179). Catalysed by 3-oxoacyl-[acyl-carrier-protein] synthase II: DMIN_00140.
Octanoyl-[acp] + Malonyl-[acyl-carrier protein] => 3-Oxodecanoyl-[acp]. Octanoyl-[acp] + Malonyl-[acyl-carrier protein] <=> 3-Oxodecanoyl-[acp] + CO2 + Acyl-carrier protein (R04960, EC 2.3.1.179). Catalysed by 3-oxoacyl-[acyl-carrier-protein] synthase II: DMIN_00140.
Decanoyl-[acp] + Malonyl-[acyl-carrier protein] => 3-Oxododecanoyl-[acp]. Decanoyl-[acp] + Malonyl-[acyl-carrier protein] <=> 3-Oxododecanoyl-[acp] + CO2 + Acyl-carrier protein (R04963, EC 2.3.1.179). Catalysed by 3-oxoacyl-[acyl-carrier-protein] synthase II: DMIN_00140.
Dodecanoyl-[acyl-carrier protein] + Malonyl-[acyl-carrier protein] => 3-Oxotetradecanoyl-[acp]. Dodecanoyl-[acyl-carrier protein] + Malonyl-[acyl-carrier protein] <=> 3-Oxotetradecanoyl-[acp] + CO2 + Acyl-carrier protein (R04726, EC 2.3.1.179). Catalysed by 3-oxoacyl-[acyl-carrier-protein] synthase II: DMIN_00140.
Tetradecanoyl-[acp] + Malonyl-[acyl-carrier protein] => 3-Oxohexadecanoyl-[acp]. Tetradecanoyl-[acp] + Malonyl-[acyl-carrier protein] <=> 3-Oxohexadecanoyl-[acp] + CO2 + Acyl-carrier protein (R04968, EC 2.3.1.179). Catalysed by 3-oxoacyl-[acyl-carrier-protein] synthase II: DMIN_00140.
Acyl-[acyl-carrier protein] + Malonyl-[acyl-carrier protein] => 3-Oxoacyl-[acyl-carrier protein]. Acyl-[acyl-carrier protein] + Malonyl-[acyl-carrier protein] <=> 3-Oxoacyl-[acyl-carrier protein] + CO2 + Acyl-carrier protein (R02768, EC 2.3.1.179). Catalysed by 3-oxoacyl-[acyl-carrier-protein] synthase II: DMIN_00140.
Hexadecanoyl-[acp] + Malonyl-[acyl-carrier protein] => 3-Oxostearoyl-[acp]. Hexadecanoyl-[acp] + Malonyl-[acyl-carrier protein] <=> 3-Oxostearoyl-[acp] + Acyl-carrier protein + CO2 (R07762, EC 2.3.1.179). Catalysed by 3-oxoacyl-[acyl-carrier-protein] synthase II: DMIN_00140.

[Compounds on the reference map, across all species]
Acetyl-CoA; Malonyl-CoA; Palmitoyl-CoA; Acyl-[acyl-carrier protein]; Acyl-carrier protein; Hexadecanoic acid; Malonate; Long-chain fatty acid; 3-Oxoacyl-[acyl-carrier protein]; trans-2,3-Dehydroacyl-[acyl-carrier protein]; (9Z)-Octadecenoic acid; Oleoyl-[acyl-carrier protein]; Malonyl-[acyl-carrier protein]; (3R)-3-Hydroxyacyl-[acyl-carrier protein]; Octadecanoic acid; Decanoic acid; Dodecanoic acid; Long-chain acyl-CoA; Acetyl-[acyl-carrier protein]; Octadecanoyl-[acyl-carrier protein]; cis-Dec-3-enoyl-[acp]; But-2-enoyl-[acyl-carrier protein]; (3R)-3-Hydroxybutanoyl-[acyl-carrier protein]; (3R)-3-Hydroxydecanoyl-[acyl-carrier protein]; (3R)-3-Hydroxyoctanoyl-[acyl-carrier protein]; (3R)-3-Hydroxypalmitoyl-[acyl-carrier protein]; (3R)-3-Hydroxytetradecanoyl-[acyl-carrier protein]; Dodecanoyl-[acyl-carrier protein]; Acetoacetyl-[acp]; Butyryl-[acp]; 3-Oxohexanoyl-[acp]; (3R)-3-Hydroxyhexanoyl-[acyl-carrier protein]; trans-Hex-2-enoyl-[acp]; Hexanoyl-[acp]; 3-Oxooctanoyl-[acp]; trans-Oct-2-enoyl-[acp]; Octanoyl-[acp]; 3-Oxodecanoyl-[acp]; trans-Dec-2-enoyl-[acp]; Decanoyl-[acp]; 3-Oxododecanoyl-[acp]; (3R)-3-Hydroxydodecanoyl-[acyl-carrier protein]; trans-Dodec-2-enoyl-[acp]; 3-Oxotetradecanoyl-[acp]; trans-Tetradec-2-enoyl-[acp]; Tetradecanoyl-[acp]; 3-Oxohexadecanoyl-[acp]; trans-Hexadec-2-enoyl-[acp]; Hexadecanoyl-[acp]; Octanoic acid; Tetradecanoic acid; (9Z)-Hexadecenoic acid; 3-Oxostearoyl-[acp]; (3R)-3-Hydroxyoctadecanoyl-[acyl-carrier protein]; (2E)-Octadecenoyl-[acp]; Hexadecenoyl-[acyl-carrier protein]; Long-chain acyl-[acyl-carrier protein]; n-7 Unsaturated acyl-[acyl-carrier protein]

Name of this pathway: Fatty acid biosynthesis - Candidatus Karelsulcia muelleri DMIN
KEGG pathway smh00061
Class: Metabolism > Lipid metabolism

[Related pathways]
Citrate cycle (TCA cycle); Pyruvate metabolism; Lipoic acid metabolism
